MapMan bin: cell wall > precursor synthesis > RHM
Species: Physcomitrium patens
Database: MapMan bin assignment (MapMan 3, cosmoss V1.6)
Identifier: 10.1.10
Parent bin: cell wall > precursor synthesis

Genes assigned to this bin (7):
Pp1s195_8V6.2, Pp1s195_8V6.1, Pp1s263_3V6.1, Pp1s88_1V6.1, Pp1s88_1V6.2, Pp1s194_128V6.2, Pp1s194_128V6.1
